RNA polymerase - Pseudoalteromonas marina
KEGG pathway pmaa03020
Organism: Pseudoalteromonas marina (Prokaryotes > Bacteria > other Gammaproteobacteria > Pseudoalteromonas)
The steps and any description are KEGG's general ones. This genome's genes are matched to them by orthology.
Class: Genetic Information Processing > Transcription

Genes
* rpoB (CPA52_01355): DNA-directed RNA polymerase subunit beta [K03043; EC 2.7.7.6]
* rpoC (CPA52_01360): DNA-directed RNA polymerase subunit beta' [K03046; EC 2.7.7.6]
* CPA52_14900: DNA-directed RNA polymerase subunit alpha [K03040; EC 2.7.7.6]
* CPA52_14680: DNA-directed RNA polymerase subunit omega [K03060; EC 2.7.7.6]
